Nicotinate and nicotinamide metabolism - Candidatus Uabimicrobium amorphum
KEGG pathway uam00760
Organism: Candidatus Uabimicrobium amorphum (Prokaryotes > Bacteria > Planctomycetota > Uabimicrobium)
Projected from a reference pathway through KEGG orthologs, so not all of it need apply to this organism.
Class: Metabolism > Metabolism of cofactors and vitamins

NAD biosynthesis, aspartate => quinolinate => NAD (module M00115, partly present)
Step 1: L-Aspartate => Iminoaspartate. L-Aspartate + NAD+ <=> Iminoaspartate + NADH + H+ (R07410, EC 1.4.1.21). Catalysed by aspartate dehydrogenase: UABAM_00824. Alternatively: L-Aspartate + NADP+ <=> Iminoaspartate + NADPH + H+ (R07407, EC 1.4.1.21). Catalysed by aspartate dehydrogenase: UABAM_00824.
Step 2: Iminoaspartate => Quinolinate. Reaction R04292. No gene is listed for this step.
Step 3: Quinolinate => Nicotinate D-ribonucleotide. Nicotinate D-ribonucleotide + Diphosphate + CO2 <=> Quinolinate + 5-Phospho-alpha-D-ribose 1-diphosphate (R03348, EC 2.4.2.19). Catalysed by nicotinate-nucleotide pyrophosphorylase (carboxylating): UABAM_00232.
Step 4: Nicotinate D-ribonucleotide <=> Deamino-NAD+. ATP + Nicotinate D-ribonucleotide <=> Diphosphate + Deamino-NAD+ (R03005, EC 2.7.7.18). Catalysed by nicotinate-nucleotide adenylyltransferase: UABAM_04949, UABAM_04047.
Step 5: Deamino-NAD+ => NAD+. ATP + Deamino-NAD+ + L-Glutamine + H2O <=> AMP + Diphosphate + NAD+ + L-Glutamate (R00257, EC 6.3.5.1). Catalysed by NAD+ synthase (glutamine-hydrolysing): UABAM_05757.

Further reactions
6-Hydroxypseudooxynicotine => 2,6-Dihydroxypseudooxynicotine. 6-Hydroxypseudooxynicotine + Acceptor + H2O <=> 2,6-Dihydroxypseudooxynicotine + Reduced acceptor (R07514, EC 1.5.99.14). Catalysed by 6-hydroxypseudooxynicotine dehydrogenase subunit alpha: UABAM_05846.
Nicotinate D-ribonucleotide <=> Nicotinate. Nicotinate D-ribonucleotide + Diphosphate + ADP + Orthophosphate <=> Nicotinate + 5-Phospho-alpha-D-ribose 1-diphosphate + ATP + H2O + H+ (R01724, EC 6.3.4.21). Catalysed by nicotinate phosphoribosyltransferase: UABAM_01911.
Nicotinate D-ribonucleotide => Nicotinate D-ribonucleoside. Nicotinate D-ribonucleotide + H2O <=> Nicotinate D-ribonucleoside + Orthophosphate (R03346, EC 3.1.3.5). Catalysed by 5'/3'-nucleotidase: UABAM_06244; 5'-nucleotidase / UDP-sugar diphosphatase: UABAM_00289, UABAM_02506.
Nicotinate D-ribonucleoside <=> Nicotinate. Nicotinate D-ribonucleoside + Orthophosphate <=> Nicotinate + alpha-D-Ribose 1-phosphate + H+ (R02295, EC 2.4.2.1). Catalysed by purine-nucleoside phosphorylase: UABAM_05883.
Nicotinamide D-ribonucleotide <=> NAD+. ATP + Nicotinamide D-ribonucleotide <=> Diphosphate + NAD+ (R00137, EC 2.7.7.18). Catalysed by nicotinate-nucleotide adenylyltransferase: UABAM_04949, UABAM_04047.
NAD+ => NADP+. ATP + NAD+ <=> ADP + NADP+ (R00104, EC 2.7.1.23). Catalysed by NAD+ kinase: UABAM_04406.
NAD+ <=> NADP+. NADPH + NAD+ <=> NADP+ + NADH (R00112, EC 1.6.1.1). Catalysed by NAD(P) transhydrogenase: UABAM_06229.
NAD+ => Nicotinamide. NAD+ + Histone N6-acetyl-L-lysine + H2O <=> Nicotinamide + Histone-L-lysine + O-Acetyl-ADP-ribose + H+ (R10633, EC 2.3.1.286). Catalysed by NAD-dependent protein deacetylase/lipoamidase: UABAM_05687, UABAM_06012, UABAM_01066, UABAM_01843, UABAM_04856.
NAD+ => Nicotinamide. NAD+ + Protein N6-acetyl-L-lysine + H2O <=> Nicotinamide + Protein lysine + O-Acetyl-ADP-ribose + H+ (R10634, EC 2.3.1.286). Catalysed by NAD-dependent protein deacetylase/lipoamidase: UABAM_05687, UABAM_06012, UABAM_01066, UABAM_01843, UABAM_04856.
NAD+ <=> NADP+. NADPH + NAD+ + H+ <=> NADP+ + NADH + H+ (R13176, EC 7.1.1.1). Catalysed by proton-translocating NAD(P)+ transhydrogenase subunit alpha: UABAM_06359, UABAM_06360; proton-translocating NAD(P)+ transhydrogenase subunit beta: UABAM_06358.
Nicotinamide D-ribonucleotide => Nicotinamide-beta-riboside. Nicotinamide D-ribonucleotide + H2O <=> Nicotinamide-beta-riboside + Orthophosphate (R02323, EC 3.1.3.5). Catalysed by 5'/3'-nucleotidase: UABAM_06244; 5'-nucleotidase / UDP-sugar diphosphatase: UABAM_00289, UABAM_02506.
Nicotinamide-beta-riboside <=> Nicotinamide. Nicotinamide-beta-riboside + Orthophosphate <=> Nicotinamide + alpha-D-Ribose 1-phosphate (R02294, EC 2.4.2.1). Catalysed by purine-nucleoside phosphorylase: UABAM_05883.
